Target: Igdcc3
Organism: Rattus norvegicus (translated from human by orthology)
Identifier: D3ZQ86

Regulation collected from pathway and interaction resources:
A6I3I7 acts on Igdcc3 [ICELLNET; PMID 32822567]
Icam5 (Intercellular adhesion molecule 5) acts on Igdcc3 [ICELLNET; PMID 32822567]
Igfbp7 acts on Igdcc3 [ICELLNET; PMID 32822567]
Igfbpl1 acts on Igdcc3 [ICELLNET; PMID 32822567]
Wfikkn2 acts on Igdcc3 [Cellinker, ICELLNET, Wojtowicz2020; PMID 32822567]